Transport, extracellular in Streptococcus dysgalactiae subsp equisimilis SK1250 (part 2 of 3)
Subsystem of AGORA2 Streptococcus dysgalactiae subsp equisimilis SK1250, a genome-scale metabolic model of Streptococcus dysgalactiae subsp equisimilis SK1250, version 2.01. It holds 459 reactions and 132 genes.

156. beta-glucuronidase reaction product export Di-N-Desethylamiodarone (DDEA) (DDEAte)
   Di-N-Desethylamiodarone (DDEA) [cytosol] => Di-N-Desethylamiodarone (DDEA) [extracellular space]

157. Glucuronate transport in via proton symport Desmethylastemozole Glucuronide (DES_ASTZL_GLCt2)
   Desmethylastemozole Glucuronide [extracellular space] + H+ [extracellular space] => Desmethylastemozole Glucuronide [cytosol] + H+ [cytosol]

158. beta-glucuronidase reaction product export Desmethylastemizole (DES_ASTZLte)
   Desmethylastemizole [cytosol] => Desmethylastemizole [extracellular space]

159. Gemcitabine (2,2-difluorodeoxycytidine) Purine nucleoside ABC transporter (DFDCYTDabc)
   ATP [cytosol] + Gemcitabine [extracellular space] + H2O [cytosol] => ADP [cytosol] + Gemcitabine [cytosol] + H+ [cytosol] + phosphate [cytosol]
   Genes: 1005706.3.1337_25.peg or 1005706.3.1338_24.peg or 1005706.3.1339_23.peg

160. 2,2-Difluorodeoxyuridine export (DFDURIte)
   2,2-Difluorodeoxyuridine [cytosol] => 2,2-Difluorodeoxyuridine [extracellular space]
   Genes: 1005706.3.1337_25.peg or 1005706.3.1338_24.peg or 1005706.3.1339_23.peg

161. Glucuronate transport in via proton symport Digoxin 16-Glucuronide (DIGOXIN_GLCt2)
   Digoxin 16-Glucuronide [extracellular space] + H+ [extracellular space] => Digoxin 16-Glucuronide [cytosol] + H+ [cytosol]

162. beta-glucuronidase reaction product export Digoxin (DIGOXINte)
   Digoxin [cytosol] => Digoxin [extracellular space]

163. Glucuronate transport in via proton symport Deleobuvir Glucuronide (DLB_GLCt2)
   Deleobuvir Glucuronide [extracellular space] + H+ [extracellular space] => Deleobuvir Glucuronide [cytosol] + H+ [cytosol]

164. beta-glucuronidase reaction product export Deleobuvir (DLBte)
   Deleobuvir [cytosol] => Deleobuvir [extracellular space]

165. beta-glucuronidase reaction product export 5-O-Desmethyl Donepezil (DNPZ_5DESte)
   5-O-Desmethyl Donepezil [cytosol] => 5-O-Desmethyl Donepezil [extracellular space]

166. beta-glucuronidase reaction product export 6-O-Desmethyldonepezil (DNPZ_6DESte)
   6-O-Desmethyldonepezil [cytosol] => 6-O-Desmethyldonepezil [extracellular space]

167. Glucuronate transport in via proton symport Donepezil Metabolite M11 (DNPZ_M11t2)
   Donepezil Metabolite M11 [extracellular space] + H+ [extracellular space] => Donepezil Metabolite M11 [cytosol] + H+ [cytosol]

168. Glucuronate transport in via proton symport Donepezil Metabolite M12 (DNPZ_M12t2)
   Donepezil Metabolite M12 [extracellular space] + H+ [extracellular space] => Donepezil Metabolite M12 [cytosol] + H+ [cytosol]

169. Glucuronate transport in via proton symport Donepezil Metabolite M13 (DNPZ_M13t2)
   Donepezil Metabolite M13 [extracellular space] + H+ [extracellular space] => Donepezil Metabolite M13 [cytosol] + H+ [cytosol]

170. Glucuronate transport in via proton symport Donepezil Metabolite M14 (DNPZ_M14t2)
   Donepezil Metabolite M14 [extracellular space] + H+ [extracellular space] => Donepezil Metabolite M14 [cytosol] + H+ [cytosol]

171. beta-glucuronidase reaction product export Donepezil Metabolite M9 (DNPZ_M9te)
   Donepezil Metabolite M9 [cytosol] => Donepezil Metabolite M9 [extracellular space]

172. Glucuronate transport in via proton symport Etravarine Dihydroxylated Glucuronide (DOH_ETR_GLCt2)
   Etravarine Dihydroxylated Glucuronide [extracellular space] + H+ [extracellular space] => Etravarine Dihydroxylated Glucuronide [cytosol] + H+ [cytosol]

173. beta-glucuronidase reaction product export Etravarine Dihydroxylated (M4  M5  M6) (DOH_ETRte)
   Etravarine Dihydroxylated (M4, M5, M6) [cytosol] => Etravarine Dihydroxylated (M4, M5, M6) [extracellular space]

174. Glucuronate transport in via proton symport Dihydroxyvoriconazole Glucuronide (DOH_VCZ_GLCt2)
   Dihydroxyvoriconazole Glucuronide [extracellular space] + H+ [extracellular space] => Dihydroxyvoriconazole Glucuronide [cytosol] + H+ [cytosol]

175. beta-glucuronidase reaction product export Dihydroxyvoriconazole (DOH_VCZte)
   Dihydroxyvoriconazole [cytosol] => Dihydroxyvoriconazole [extracellular space]

176. Deoxyribose transport via ABC system (DRIBabc)
   ATP [cytosol] + 2-deoxy-D-ribose [extracellular space] + H2O [cytosol] => ADP [cytosol] + 2-deoxy-D-ribose [cytosol] + H+ [cytosol] + phosphate [cytosol]
   Genes: HMPREF9963_RS08820 and HMPREF9963_RS08810 and HMPREF9963_RS08815 and unknown gene

177. Glucuronate transport in via proton symport Dextrorphan O-Glucuronide (DXO_GLCt2)
   Dextrorphan O-Glucuronide [extracellular space] + H+ [extracellular space] => Dextrorphan O-Glucuronide [cytosol] + H+ [cytosol]

178. beta-glucuronidase reaction product export Dextrorphan (DXOte)
   Dextrorphan [cytosol] => Dextrorphan [extracellular space]

179. D-Lactate Transport via Proton Symport (D_LACt2)
   H+ [extracellular space] + D-lactate [extracellular space] <=> H+ [cytosol] + D-lactate [cytosol]

180. Glucuronate transport in via proton symport Efavirenz Glucuronide (EFV_GLCt2)
   Efavirenz Glucuronide [extracellular space] + H+ [extracellular space] => Efavirenz Glucuronide [cytosol] + H+ [cytosol]

181. beta-glucuronidase reaction product export Efavirenz (EFVte)
   Efavirenz [cytosol] => Efavirenz [extracellular space]

182. Glucuronate transport in via proton symport Eltrombopag Glucuronide (M2) (ELTR_GLCt2)
   Eltrombopag Glucuronide (M2) [extracellular space] + H+ [extracellular space] => Eltrombopag Glucuronide (M2) [cytosol] + H+ [cytosol]

183. Glucuronate transport in via proton symport Eltrombopag M3 (Glucuronide Conjugate) (ELTR_M3t2)
   Eltrombopag M3 (Glucuronide Conjugate) [extracellular space] + H+ [extracellular space] => Eltrombopag M3 (Glucuronide Conjugate) [cytosol] + H+ [cytosol]

184. Glucuronate transport in via proton symport Eltrombopag M4 (Glucuronide Conjugate) (ELTR_M4t2)
   Eltrombopag M4 (Glucuronide Conjugate) [extracellular space] + H+ [extracellular space] => Eltrombopag M4 (Glucuronide Conjugate) [cytosol] + H+ [cytosol]

185. beta-glucuronidase reaction product export Eltrombopag (ELTRte)
   Eltrombopag [cytosol] => Eltrombopag [extracellular space]

186. beta-glucuronidase reaction product export estradiol (ESTRADIOLte)
   Estradiol c [cytosol] => Estradiol c [extracellular space]

187. beta-glucuronidase reaction product export estriol (ESTRIOLte)
   Estriol c [cytosol] => Estriol c [extracellular space]

188. beta-glucuronidase reaction product export estrone (ESTRONEt)
   Estrone cytosol [cytosol] => Estrone cytosol [extracellular space]

189. ethanol reversible transport via proton symport (ETOHt2r)
   Ethanol [extracellular space] + H+ [extracellular space] <=> Ethanol [cytosol] + H+ [cytosol]

190. Glucuronate transport in via proton symport Ezetimibe Glucuronide (EZTMB_GLCt2)
   Ezetimibe Glucuronide [extracellular space] + H+ [extracellular space] => Ezetimibe Glucuronide [cytosol] + H+ [cytosol]

191. beta-glucuronidase reaction product export Ezetimibe (EZTMBte)
   Ezetimibe [cytosol] => Ezetimibe [extracellular space]

192. iron (II) transport via ABC system (FE2abc)
   ATP [cytosol] + Fe2+ [extracellular space] + H2O [cytosol] => ADP [cytosol] + Fe2+ [cytosol] + H+ [cytosol] + phosphate [cytosol]
   Genes: WP_003060223.1 or HMPREF9963_RS08620

193. iron (III) transport via ABC system (FE3abc), EC 3.6.3.30
   ATP [cytosol] + Fe3+ [extracellular space] + H2O [cytosol] => ADP [cytosol] + Fe3+ [cytosol] + H+ [cytosol] + phosphate [cytosol]

194. Folate Transport by ABCa11 (FOLABCCte)
   ATP [cytosol] + Folate [cytosol] + H2O [cytosol] => ADP [cytosol] + Folate [extracellular space] + H+ [cytosol] + phosphate [cytosol]
   Genes: 1005706.3.260_26.peg or 1005706.3.261_27.peg or 1005706.3.262_27.peg

195. formate transport via diffusion (FORt)
   Formate [extracellular space] <=> Formate [cytosol]

196. D-fructose transport via PEP:Pyr PTS (FRUpts)
   D-Fructose [extracellular space] + Phosphoenolpyruvate [cytosol] => D-Fructose 1-phosphate [cytosol] + Pyruvate [cytosol]
   Genes: HMPREF9963_RS08265 and HMPREF9963_RS05395 and HMPREF9963_RS05395 and HMPREF9963_RS05395 and unknown gene

197. Glucuronate transport in via proton symport fluvstatin-glucuronide (FVSGLUCt2)
   fluvstatin-glucuronide [extracellular space] + H+ [extracellular space] => fluvstatin-glucuronide [cytosol] + H+ [cytosol]

198. Glucuronate transport in via proton symport des-isopropyl-dihydro-fluvastatin-tetranor-glucuronide (FVSTETGLUt2)
   des-isopropyl-dihydro-fluvastatin-tetranor-glucuronide [extracellular space] + H+ [extracellular space] => des-isopropyl-dihydro-fluvastatin-tetranor-glucuronide [cytosol] + H+ [cytosol]

199. beta-glucuronidase reaction product export des-isopropyl-dihydro-fluvastatin-tetranor (FVSTETte)
   des-isopropyl-dihydro-fluvastatin-tetranor [cytosol] => des-isopropyl-dihydro-fluvastatin-tetranor [extracellular space]

200. beta-glucuronidase reaction product export fluvastatin (FVSte)
   fluvastatin [cytosol] => fluvastatin [extracellular space]

201. Galactitol transport via PEP:Pyr PTS (GALTpts)
   galactitol [extracellular space] + Phosphoenolpyruvate [cytosol] => Galactitol 1-phosphate [cytosol] + Pyruvate [cytosol]
   Genes: HMPREF9963_RS08265 and unknown gene and HMPREF9963_RS02835 and HMPREF9963_RS02845 and unknown gene

202. D-glucosamine transport via PEP:Pyr PTS (GAMpts)
   D-Glucosamine [extracellular space] + Phosphoenolpyruvate [cytosol] => D-Glucosamine 6-phosphate [cytosol] + Pyruvate [cytosol]
   Genes: HMPREF9963_RS08265 and unknown gene

203. gbbtn[c] ABC transport (GBBTNabc)
   ATP [cytosol] + gamma-butyrobetaine [extracellular space] + H2O [cytosol] => ADP [cytosol] + gamma-butyrobetaine [cytosol] + H+ [cytosol] + phosphate [cytosol]
   Genes: HMPREF9963_RS00640 and HMPREF9963_RS00645 and HMPREF9963_RS00640

204. Glycoaldehydye reversible transport (GCALDt)
   glycolaldehyde [extracellular space] <=> glycolaldehyde [cytosol]

205. Glucuronate transport in via proton symport glucuronide-conjugate of 3-methoxy-acetaminophen (GLC3MEACPt2)
   glucuronide-conjugate of 3-methoxy-acetaminophen [extracellular space] + H+ [extracellular space] => glucuronide-conjugate of 3-methoxy-acetaminophen [cytosol] + H+ [cytosol]

206. glucuronate transport in via proton symport (GLCURt2r)
   D-glucuronate [extracellular space] + H+ [extracellular space] <=> D-glucuronate [cytosol] + H+ [cytosol]

207. D-glucose transport via ABC system (GLCabc), EC 3.6.3.17
   ATP [cytosol] + D-glucose [extracellular space] + H2O [cytosol] => ADP [cytosol] + D-glucose [cytosol] + H+ [cytosol] + phosphate [cytosol]
   Genes: (HMPREF9963_RS09110 and HMPREF9963_RS09115 and HMPREF9963_RS09105) or HMPREF9963_RS02560

208. D-glucose transport via PEP:Pyr PTS (GLCpts)
   D-glucose [extracellular space] + Phosphoenolpyruvate [cytosol] => D-Glucose 6-phosphate [cytosol] + Pyruvate [cytosol]
   Genes: (unknown gene and HMPREF9963_RS08265 and unknown genes or (HMPREF9963_RS02490 and HMPREF9963_RS02490)

209. Glucuronate transport in via proton symport Galantamine Glucuronide (GLTMN_GLCt2)
   Galantamine Glucuronide [extracellular space] + H+ [extracellular space] => Galantamine Glucuronide [cytosol] + H+ [cytosol]

210. beta-glucuronidase reaction product export Galantamine (GLTMNte)
   Galantamine [cytosol] => Galantamine [extracellular space]

211. Glycyl-L-asparagine transport via ABC system (GLYASNabc)
   ATP [cytosol] + Glycyl-L-asparagine [extracellular space] + H2O [cytosol] => ADP [cytosol] + Glycyl-L-asparagine [cytosol] + H+ [cytosol] + phosphate [cytosol]
   Genes: (HMPREF9963_RS03100 or HMPREF9963_RS00250) or (HMPREF9963_RS00260 or HMPREF9963_RS03090) or HMPREF9963_RS03095 or (HMPREF9963_RS03080 or HMPREF9963_RS00270)

212. Glycyl-L-aspartate transport via ABC system (GLYASPabc)
   ATP [cytosol] + Glycyl-L-aspartate [extracellular space] + H2O [cytosol] => ADP [cytosol] + Glycyl-L-aspartate [cytosol] + H+ [cytosol] + phosphate [cytosol]
   Genes: (HMPREF9963_RS00250 or HMPREF9963_RS03100) or (HMPREF9963_RS00260 or HMPREF9963_RS03090) or HMPREF9963_RS03095 or (HMPREF9963_RS03080 or HMPREF9963_RS00270)

213. Glycine betaine transport via ABC system (GLYBabc)
   ATP [cytosol] + glycine betaine [extracellular space] + H2O [cytosol] => ADP [cytosol] + glycine betaine [cytosol] + H+ [cytosol] + phosphate [cytosol]
   Genes: (HMPREF9963_RS00640 and HMPREF9963_RS00645 and HMPREF9963_RS00640) or HMPREF9963_RS05835 or HMPREF9963_RS05840 or HMPREF9963_RS00645

214. glycerol-3-phosphate transport in via proton symport irreversible (GLYC3Pti)
   Glycerol 3-phosphate [extracellular space] + H+ [extracellular space] => Glycerol 3-phosphate [cytosol] + H+ [cytosol]
   Genes: HMPREF9963_RS03725

215. Gly-Cys ABC transporter (GLYCYSabc)
   ATP [cytosol] + Gly-Cys [extracellular space] + H2O [cytosol] => ADP [cytosol] + Gly-Cys [cytosol] + H+ [cytosol] + phosphate [cytosol]
   Genes: (HMPREF9963_RS03100 or HMPREF9963_RS00250) or (HMPREF9963_RS03090 or HMPREF9963_RS00260) or HMPREF9963_RS03095 or (HMPREF9963_RS00270 or HMPREF9963_RS03080)

216. Glycerol Transport via Channel (GLYCt)
   Glycerol [cytosol] <=> Glycerol [extracellular space]
   Genes: HMPREF9963_RS04135 or HMPREF9963_RS09545

217. Glycyl-L-glutamine transport via ABC system (GLYGLNabc)
   ATP [cytosol] + Glycyl-L-glutamine [extracellular space] + H2O [cytosol] => ADP [cytosol] + Glycyl-L-glutamine [cytosol] + H+ [cytosol] + phosphate [cytosol]
   Genes: (HMPREF9963_RS03100 or HMPREF9963_RS00250) or (HMPREF9963_RS03090 or HMPREF9963_RS00260) or HMPREF9963_RS03095 or (HMPREF9963_RS00270 or HMPREF9963_RS03080)

218. Glycyl-L-glutamate transport via ABC system (GLYGLUabc)
   ATP [cytosol] + Glycyl-L-glutamate [extracellular space] + H2O [cytosol] => ADP [cytosol] + Glycyl-L-glutamate [cytosol] + H+ [cytosol] + phosphate [cytosol]
   Genes: (HMPREF9963_RS00250 or HMPREF9963_RS03100) or (HMPREF9963_RS00260 or HMPREF9963_RS03090) or HMPREF9963_RS03095 or (HMPREF9963_RS00270 or HMPREF9963_RS03080)

219. Transport of Glycylleucine by the Apical Pept1 Amino Acid Transporters (GLYLEUPEPT1tc)
   Glycylleucine [extracellular space] + H+ [extracellular space] => Glycylleucine [cytosol] + H+ [cytosol]
   Genes: (HMPREF9963_RS00250 or HMPREF9963_RS03100) or (HMPREF9963_RS03090 or HMPREF9963_RS00260) or HMPREF9963_RS03095 or (HMPREF9963_RS00270 or HMPREF9963_RS03080)

220. Glycyl-L-methionine transport via ABC system (GLYMETabc)
   ATP [cytosol] + Glycyl-L-methionine [extracellular space] + H2O [cytosol] => ADP [cytosol] + Glycyl-L-methionine [cytosol] + H+ [cytosol] + phosphate [cytosol]
   Genes: (HMPREF9963_RS00250 or HMPREF9963_RS03100) or (HMPREF9963_RS00260 or HMPREF9963_RS03090) or HMPREF9963_RS03095 or (HMPREF9963_RS00270 or HMPREF9963_RS03080)

221. Glycyl-L-phenylalanine transport via ABC system (GLYPHEabc)
   ATP [cytosol] + Glycylphenylalanine [extracellular space] + H2O [cytosol] => ADP [cytosol] + Glycylphenylalanine [cytosol] + H+ [cytosol] + phosphate [cytosol]
   Genes: (HMPREF9963_RS03100 or HMPREF9963_RS00250) or (HMPREF9963_RS00260 or HMPREF9963_RS03090) or HMPREF9963_RS03095 or (HMPREF9963_RS03080 or HMPREF9963_RS00270)

222. Glycyl-L-proline transport via ABC system (GLYPROabc)
   ATP [cytosol] + Glycylproline [extracellular space] + H2O [cytosol] => ADP [cytosol] + Glycylproline [cytosol] + H+ [cytosol] + phosphate [cytosol]
   Genes: (HMPREF9963_RS03100 or HMPREF9963_RS00250) or (HMPREF9963_RS00260 or HMPREF9963_RS03090) or HMPREF9963_RS03095 or (HMPREF9963_RS03080 or HMPREF9963_RS00270)

223. Glycyl-L-tyrosine transport via ABC system (GLYTYRabc)
   ATP [cytosol] + Glycyl-L-tyrosine [extracellular space] + H2O [cytosol] => ADP [cytosol] + Glycyl-L-tyrosine [cytosol] + H+ [cytosol] + phosphate [cytosol]
   Genes: (HMPREF9963_RS00250 or HMPREF9963_RS03100) or (HMPREF9963_RS00260 or HMPREF9963_RS03090) or HMPREF9963_RS03095 or (HMPREF9963_RS00270 or HMPREF9963_RS03080)

224. Glucuronate transport in via proton symport Gemfibrozil 1-O-Beta-Glucuronide (GMFL_GLCt2)
   Gemfibrozil 1-O-Beta-Glucuronide [extracellular space] + H+ [extracellular space] => Gemfibrozil 1-O-Beta-Glucuronide [cytosol] + H+ [cytosol]

225. Glucuronate transport in via proton symport M3 Glucuronide (GMFL_MIII_GLCt2)
   M3 Glucuronide [extracellular space] + H+ [extracellular space] => M3 Glucuronide [cytosol] + H+ [cytosol]

226. beta-glucuronidase reaction product export Gemfibrozil M3 (Benzoic Acid Metabolite) (GMFL_MIIIte)
   Gemfibrozil M3 (Benzoic Acid Metabolite) [cytosol] => Gemfibrozil M3 (Benzoic Acid Metabolite) [extracellular space]

227. Glucuronate transport in via proton symport M2 Glucuronide (GMFL_MII_GLCt2)
   M2 Glucuronide [extracellular space] + H+ [extracellular space] => M2 Glucuronide [cytosol] + H+ [cytosol]

228. beta-glucuronidase reaction product export Gemfibrozil M2 (Benzyl Alcohol Metabolite) (GMFL_MIIte)
   Gemfibrozil M2 (Benzyl Alcohol Metabolite) [cytosol] => Gemfibrozil M2 (Benzyl Alcohol Metabolite) [extracellular space]

229. Glucuronate transport in via proton symport M1 Glucuronide (GMFL_MI_GLCt2)
   M1 Glucuronide [extracellular space] + H+ [extracellular space] => M1 Glucuronide [cytosol] + H+ [cytosol]

230. beta-glucuronidase reaction product export Gemfibrozil M1 (4-Ring Hydroxylated Metabolite) (GMFL_MIte)
   Gemfibrozil M1 (4-Ring Hydroxylated Metabolite) [cytosol] => Gemfibrozil M1 (4-Ring Hydroxylated Metabolite) [extracellular space]

231. beta-glucuronidase reaction product export Gemfibrozil (GMFLte)
   Gemfibrozil [cytosol] => Gemfibrozil [extracellular space]

232. Glucuronate transport in via proton symport glucuronide-thiomethyl-acetaminophen conjugate (GTACMPt2)
   glucuronide-thiomethyl-acetaminophen conjugate [extracellular space] + H+ [extracellular space] => glucuronide-thiomethyl-acetaminophen conjugate [cytosol] + H+ [cytosol]

233. H2O Transport via Diffusion (H2Ot)
   H2O [extracellular space] <=> H2O [cytosol]

234. Heme transport via ABC system (HEMEti), EC 3.6.3.41
   ATP [cytosol] + H2O [cytosol] + Protoheme [extracellular space] => ADP [cytosol] + H+ [cytosol] + Protoheme [cytosol] + phosphate [cytosol]

235. Mercury (Hg+2) ABC transporter (HG2abc)
   ATP [cytosol] + H2O [cytosol] + Hg2+ [cytosol] => ADP [cytosol] + H+ [cytosol] + Hg2+ [extracellular space] + phosphate [cytosol]
   Genes: HMPREF9963_RS08525

236. Transport of L-Histidine by Y+ Transporter (HISCAT1)
   L-histidine [cytosol] <=> L-histidine [extracellular space]
   Genes: 1005706.3.1923_16.peg

237. Hydroxymethylpyrimidine transport via ABC (HMPyrABC)
   4-Amino-5-hydroxymethyl-2-methylpyrimidine [extracellular space] + ATP [cytosol] + H2O [cytosol] => 4-Amino-5-hydroxymethyl-2-methylpyrimidine [cytosol] + ADP [cytosol] + H+ [cytosol] + phosphate [cytosol]
   Genes: 1005706.3.559.peg

238. Glucuronate transport in via proton symport Hesperetin 3 7-Diglucuronide (HST_37_DIGLCt2)
   H+ [extracellular space] + Hesperetin 3,7-Diglucuronide [extracellular space] => H+ [cytosol] + Hesperetin 3,7-Diglucuronide [cytosol]

239. Glucuronate transport in via proton symport Hesperetin 3-O-Glucuronide 7-Sulfate (HST_3GLC_7St2)
   H+ [extracellular space] + Hesperetin 3-O-Glucuronide 7-Sulfate [extracellular space] => H+ [cytosol] + Hesperetin 3-O-Glucuronide 7-Sulfate [cytosol]

240. beta-glucuronidase reaction product export Hesperetin 3-O-Sulfate (HST_3_Ste)
   Hesperetin 3-O-Sulfate [cytosol] => Hesperetin 3-O-Sulfate [extracellular space]

241. Glucuronate transport in via proton symport Hesperetin 7-O-Glucuronide 3-Sulfate (HST_7GLC_3St2)
   H+ [extracellular space] + Hesperetin 7-O-Glucuronide 3-Sulfate [extracellular space] => H+ [cytosol] + Hesperetin 7-O-Glucuronide 3-Sulfate [cytosol]

242. beta-glucuronidase reaction product export Hesperetin 7-O-Sulfate (HST_7_Ste)
   Hesperetin 7-O-Sulfate [cytosol] => Hesperetin 7-O-Sulfate [extracellular space]

243. beta-glucuronidase reaction product export Hesperetin (HSTte)
   Hesperetin [cytosol] => Hesperetin [extracellular space]

244. Glucuronate transport in via proton symport ibuprofen acyl glucuronide (IBUPGLUCt2)
   H+ [extracellular space] + ibuprofen acyl glucuronide [extracellular space] => H+ [cytosol] + ibuprofen acyl glucuronide [cytosol]

245. beta-glucuronidase reaction product export ibuprofen-S (IBUP_Ste)
   ibuprofen-S [cytosol] => ibuprofen-S [extracellular space]

246. L-isoleucine transport via ABC system (ILEabc)
   ATP [cytosol] + H2O [cytosol] + L-isoleucine [extracellular space] => ADP [cytosol] + H+ [cytosol] + L-isoleucine [cytosol] + phosphate [cytosol]
   Genes: 1005706.3.676_22.peg or 1005706.3.677_23.peg or 1005706.3.678_26.peg or 1005706.3.679_25.peg or 1005706.3.680_24.peg

247. L-isoleucine reversible transport via proton symport (ILEt2r)
   H+ [extracellular space] + L-isoleucine [extracellular space] <=> H+ [cytosol] + L-isoleucine [cytosol]
   Genes: HMPREF9963_RS03255 or HMPREF9963_RS03690

248. Transport of L-Isoleucine  via Sodium Symport (ILEt4)
   L-isoleucine [extracellular space] + Sodium [extracellular space] => L-isoleucine [cytosol] + Sodium [cytosol]
   Genes: 1005706.3.619_27.peg or 1005706.3.711_27.peg

249. Glucuronate transport in via proton symport Indomethacin Glucuronide (IMN_GLCt2)
   H+ [extracellular space] + Indomethacin Glucuronide [extracellular space] => H+ [cytosol] + Indomethacin Glucuronide [cytosol]

250. beta-glucuronidase reaction product export Indomethacin (IMNte)
   Indomethacin [cytosol] => Indomethacin [extracellular space]

251. Glucuronate transport in via proton symport Indanyl Glucuronide M1 (INV_M1t2)
   H+ [extracellular space] + Indanyl Glucuronide M1 [extracellular space] => H+ [cytosol] + Indanyl Glucuronide M1 [cytosol]

252. beta-glucuronidase reaction product export Indinavir (INVte)
   Indinavir [cytosol] => Indinavir [extracellular space]

253. Glucuronate transport in via proton symport Isosorbide 5-Mononitrate 2-Beta-D-Glucuronide (ISOSORBIDE_5MN_GLCt2)
   H+ [extracellular space] + Isosorbide 5-Mononitrate 2-Beta-D-Glucuronide [extracellular space] => H+ [cytosol] + Isosorbide 5-Mononitrate 2-Beta-D-Glucuronide [cytosol]

254. beta-glucuronidase reaction product export Isosorbide 5-Mononitrate (ISOSORBIDE_5MNte)
   Isosorbide 5-Mononitrate [cytosol] => Isosorbide 5-Mononitrate [extracellular space]

255. Glucuronate transport in via proton symport Ketoprofen Glucuronide (KPROFEN_GLCt2)
   H+ [extracellular space] + Ketoprofen Glucuronide [extracellular space] => H+ [cytosol] + Ketoprofen Glucuronide [cytosol]

256. beta-glucuronidase reaction product export Ketoprofen (2-(3-Benzoylphenyl)Propionic Acid) (KPROFENte)
   Ketoprofen (2-(3-Benzoylphenyl)Propionic Acid) [cytosol] => Ketoprofen (2-(3-Benzoylphenyl)Propionic Acid) [extracellular space]

257. Lactose transport via PEP:Pyr PTS (LACpts), EC 2.8.3.1
   Lactose [extracellular space] + Phosphoenolpyruvate [cytosol] => Lactose 6-phosphate [cytosol] + Pyruvate [cytosol]
   Genes: HMPREF9963_RS05615 or HMPREF9963_RS05610 or HMPREF9963_RS05615

258. L-leucine transport via ABC system (LEUabc)
   ATP [cytosol] + H2O [cytosol] + L-leucine [extracellular space] => ADP [cytosol] + H+ [cytosol] + L-leucine [cytosol] + phosphate [cytosol]
   Genes: 1005706.3.676_22.peg or 1005706.3.677_23.peg or 1005706.3.678_26.peg or 1005706.3.679_25.peg or 1005706.3.680_24.peg

259. L-leucine reversible transport via proton symport (LEUt2r)
   H+ [extracellular space] + L-leucine [extracellular space] <=> H+ [cytosol] + L-leucine [cytosol]
   Genes: HMPREF9963_RS03255 or HMPREF9963_RS03690

260. Transport of L-Leucine via Sodium Symport (LEUt4)
   L-leucine [extracellular space] + Sodium [extracellular space] => L-leucine [cytosol] + Sodium [cytosol]
   Genes: 1005706.3.619_27.peg or 1005706.3.711_27.peg

261. beta-glucuronidase reaction product export Losartan-E3174/ losartan-M6 (LST4EXPte)
   Losartan-E3174/ losartan-M6 [cytosol] => Losartan-E3174/ losartan-M6 [extracellular space]

262. Glucuronate transport in via proton symport Losartan-N1-glucuronide (LSTN1GLUCt2)
   H+ [extracellular space] + Losartan-N1-glucuronide [extracellular space] => H+ [cytosol] + Losartan-N1-glucuronide [cytosol]

263. Glucuronate transport in via proton symport Losartan-M4 (glucuronide derivative) (LSTNM4t2)
   H+ [extracellular space] + Losartan-M4 (glucuronide derivative) [extracellular space] => H+ [cytosol] + Losartan-M4 (glucuronide derivative) [cytosol]

264. Glucuronate transport in via proton symport Losartan-N2-glucuronide / Losartan-M7 (LSTNM7t2)
   H+ [extracellular space] + Losartan-N2-glucuronide / Losartan-M7 [extracellular space] => H+ [cytosol] + Losartan-N2-glucuronide / Losartan-M7 [cytosol]

265. beta-glucuronidase reaction product export Losartan (LSTNte)
   Losartan [cytosol] => Losartan [extracellular space]

266. L-lysine reversible transport via proton symport (LYSt2r)
   H+ [extracellular space] + L-lysine [extracellular space] <=> H+ [cytosol] + L-lysine [cytosol]
   Genes: 1005706.3.578_25.peg

267. L-Lactate Reversible Transport via Proton Symport (L_LACt2r)
   H+ [extracellular space] + L-lactate [extracellular space] <=> H+ [cytosol] + L-lactate [cytosol]
   Genes: HMPREF9963_RS03645

268. maltohexaose transport via ABC system (MALTHXabc)
   ATP [cytosol] + H2O [cytosol] + Maltohexaose [extracellular space] => ADP [cytosol] + H+ [cytosol] + Maltohexaose [cytosol] + phosphate [cytosol]
   Genes: HMPREF9963_RS07575 or (HMPREF9963_RS07555 or HMPREF9963_RS07570) or (HMPREF9963_RS07585 or HMPREF9963_RS07545)

269. Maltotriose transport via ABC system (MALTTRabc), EC 3.6.3
   ATP [cytosol] + H2O [cytosol] + maltotriose [extracellular space] => ADP [cytosol] + H+ [cytosol] + maltotriose [cytosol] + phosphate [cytosol]
   Genes: (HMPREF9963_RS07545 or HMPREF9963_RS07585) and (HMPREF9963_RS07555 or HMPREF9963_RS07570) and unknown gene and HMPREF9963_RS07575

270. maltose transport via ABC system (MALTabc), EC 3.6.3.19
   ATP [cytosol] + H2O [cytosol] + Maltose [extracellular space] => ADP [cytosol] + H+ [cytosol] + Maltose [cytosol] + phosphate [cytosol]
   Genes: (HMPREF9963_RS09105 and HMPREF9963_RS09115 and HMPREF9963_RS09110) or HMPREF9963_RS02560 or (HMPREF9963_RS07575 and (HMPREF9963_RS07545 or HMPREF9963_RS07585) and (HMPREF9963_RS07555 or HMPREF9963_RS07570))

271. maltose transport via PEP:Pyr PTS (MALTpts)
   Maltose [extracellular space] + Phosphoenolpyruvate [cytosol] => Maltose 6-phosphate [cytosol] + Pyruvate [cytosol]
   Genes: unknown gene and HMPREF9963_RS08265 and HMPREF9963_RS02490 and HMPREF9963_RS02490

272. D-mannose transport via PEP:Pyr PTS (MANpts)
   D-Mannose [extracellular space] + Phosphoenolpyruvate [cytosol] => D-Mannose 6-phosphate [cytosol] + Pyruvate [cytosol]
   Genes: (HMPREF9963_RS07140 or HMPREF9963_RS09830) or (unknown gene and (HMPREF9963_RS09820 or HMPREF9963_RS04770) and HMPREF9963_RS08265 and HMPREF9963_RS09825 and (HMPREF9963_RS09820 or HMPREF9963_RS04755 or HMPREF9963_RS04770))

273. Glucuronate transport in via proton symport Midazolam-glucuronide (MDZGLCt2)
   H+ [extracellular space] + Midazolam-Glucuronide [extracellular space] => H+ [cytosol] + Midazolam-Glucuronide [cytosol]

274. Glucuronate transport in via proton symport Midazolam Glucuronide (MDZ_GLCt2)
   H+ [extracellular space] + Midazolam Glucuronide [extracellular space] => H+ [cytosol] + Midazolam Glucuronide [cytosol]

275. beta-glucuronidase reaction product export Midazolam (MDZte)
   Midazolam [cytosol] => Midazolam [extracellular space]

276. L-methionyl-L-alanine transport via ABC system (METALAabc)
   ATP [cytosol] + H2O [cytosol] + L-methionyl-L-alanine [extracellular space] => ADP [cytosol] + H+ [cytosol] + L-methionyl-L-alanine [cytosol] + phosphate [cytosol]
   Genes: (HMPREF9963_RS03100 or HMPREF9963_RS00250) or (HMPREF9963_RS03090 or HMPREF9963_RS00260) or HMPREF9963_RS03095 or (HMPREF9963_RS00270 or HMPREF9963_RS03080)

277. D-methionine transport via ABC system (METDabc)
   ATP [cytosol] + H2O [cytosol] + D-Methionine [extracellular space] => ADP [cytosol] + H+ [cytosol] + D-Methionine [cytosol] + phosphate [cytosol]
   Genes: (HMPREF9963_RS08455 or HMPREF9963_RS03250) and unknown gene and (HMPREF9963_RS07730 or HMPREF9963_RS08450 or HMPREF9963_RS03230 or HMPREF9963_RS03235)

278. L-methionine S-oxide transport via ABC system (METSOX1abc)
   ATP [cytosol] + H2O [cytosol] + L-Methionine Sulfoxide [extracellular space] => ADP [cytosol] + H+ [cytosol] + L-Methionine Sulfoxide [cytosol] + phosphate [cytosol]
   Genes: (HMPREF9963_RS03250 or HMPREF9963_RS08455) and (HMPREF9963_RS03230 or HMPREF9963_RS07730 or HMPREF9963_RS08450 or HMPREF9963_RS03235) and unknown gene

279. L-methionine R-oxide transport via ABC system (METSOX2abc)
   ATP [cytosol] + H2O [cytosol] + L-methionine-R-sulfoxide [extracellular space] => ADP [cytosol] + H+ [cytosol] + L-methionine-R-sulfoxide [cytosol] + phosphate [cytosol]
   Genes: (HMPREF9963_RS08455 or HMPREF9963_RS03250) and (HMPREF9963_RS03235 or HMPREF9963_RS07730 or HMPREF9963_RS08450 or HMPREF9963_RS03230) and unknown gene

280. L-methionine transport via ABC system (METabc)
   ATP [cytosol] + H2O [cytosol] + L-methionine [extracellular space] => ADP [cytosol] + H+ [cytosol] + L-methionine [cytosol] + phosphate [cytosol]
   Genes: 1005706.3.1571_25.peg or 1005706.3.1719_25.peg or 1005706.3.1720_24.peg or 1005706.3.1721_23.peg or 1005706.3.1939_23.peg or 1005706.3.399_23.peg or 1005706.3.614_25.peg or 1005706.3.615_25.peg or 1005706.3.617_23.peg or 1005706.3.618_24.peg

281. Glucuronate transport in via proton symport Misonidazole Glucuronide (MISO_GLCt2)
   H+ [extracellular space] + Misonidazole Glucuronide [extracellular space] => H+ [cytosol] + Misonidazole Glucuronide [cytosol]

282. beta-glucuronidase reaction product export Misonidazole (MISOte)
   Misonidazole [cytosol] => Misonidazole [extracellular space]

283. Menaquinone secretion (menaquinone 7) (MK7te)
   Menaquinone 7 [extracellular space] => Menaquinone 7 [cytosol]

284. mannitol transport via PEP:Pyr PTS (MNLpts)
   D-Mannitol [extracellular space] + Phosphoenolpyruvate [cytosol] => D-Mannitol 1-phosphate [cytosol] + Pyruvate [cytosol]
   Genes: unknown genes and HMPREF9963_RS08265 and unknown gene

285. manganese transport via ABC system (MNabc), EC 3.6.3.35
   ATP [cytosol] + H2O [cytosol] + Mn2+ [extracellular space] => ADP [cytosol] + H+ [cytosol] + Mn2+ [cytosol] + phosphate [cytosol]
   Genes: unknown gene and HMPREF9963_RS03765 and HMPREF9963_RS03755 and HMPREF9963_RS03760

286. Glucuronate transport in via proton symport Morphine 3-Glucuronide (MRPHN_3GLCt2)
   H+ [extracellular space] + Morphine 3-Glucuronide [extracellular space] => H+ [cytosol] + Morphine 3-Glucuronide [cytosol]

287. Glucuronate transport in via proton symport Morphine 6-Glucuronide (MRPHN_6GLCt2)
   H+ [extracellular space] + Morphine 6-Glucuronide [extracellular space] => H+ [cytosol] + Morphine 6-Glucuronide [cytosol]

288. beta-glucuronidase reaction product export Morphine (MRPHNte)
   Morphine [cytosol] => Morphine [extracellular space]

289. Glucuronate transport in via proton symport Metronidazole Beta-D-Glucuronide (MTZ_GLCt2)
   H+ [extracellular space] + Metronidazole Beta-D-Glucuronide [extracellular space] => H+ [cytosol] + Metronidazole Beta-D-Glucuronide [cytosol]

290. beta-glucuronidase reaction product export Metronidazole (MTZte)
   Metronidazole [cytosol] => Metronidazole [extracellular space]

291. Nicotinic acid transport in via ABC transporter (NACabc)
   ATP [cytosol] + H2O [cytosol] + Nicotinate [extracellular space] => ADP [cytosol] + H+ [cytosol] + Nicotinate [cytosol] + phosphate [cytosol]
   Genes: 1005706.3.1731.peg

292. Sodium Proton Antiporter (H:Na Is 1:1) (NAt3_1)
   H+ [extracellular space] + Sodium [cytosol] <=> H+ [cytosol] + Sodium [extracellular space]
   Genes: HMPREF9963_RS06115 or (HMPREF9963_RS06115 and unknown gene)

293. Transport of Ammonium ion (NH4tb), EC 3.2.1.18
   Ammonium [extracellular space] <=> Ammonium [cytosol]

294. NMN permease (NMNP)
   NMN [extracellular space] => NMN [cytosol]
   Genes: 1005706.3.1556_8.peg

295. Glucuronate transport in via proton symport Nisoldipine (M5) Glucuronide (NSLDP_M5_GLCt2)
   H+ [extracellular space] + Nisoldipine (M5) Glucuronide [extracellular space] => H+ [cytosol] + Nisoldipine (M5) Glucuronide [cytosol]

296. beta-glucuronidase reaction product export Nisoldipine (M5) (NSLDP_M5te)
   Nisoldipine (M5) [cytosol] => Nisoldipine (M5) [extracellular space]

297. Glucuronate transport in via proton symport Norverapamil Glucuronide (NVERP_GLCt2)
   H+ [extracellular space] + Norverapamil Glucuronide [extracellular space] => H+ [cytosol] + Norverapamil Glucuronide [cytosol]

298. beta-glucuronidase reaction product export Norverapamil (NVERPte)
   Norverapamil [cytosol] => Norverapamil [extracellular space]

299. Glucuronate transport in via proton symport N-Hydroxylated Phenacetin Glucuronide (N_OH_PHTN_GLCt2)
   N-Hydroxylated Phenacetin Glucuronide [extracellular space] + H+ [extracellular space] => N-Hydroxylated Phenacetin Glucuronide [cytosol] + H+ [cytosol]

300. beta-glucuronidase reaction product export N-Hydroxylated Phenacetin (N_OH_PHTNte)
   N-Hydroxylated Phenacetin [cytosol] => N-Hydroxylated Phenacetin [extracellular space]

301. O2 transport in via diffusion (O2t5i)
   O2 [extracellular space] => O2 [cytosol]